# Non-homologous end-joining - Struthio camelus australis (South African ostrich)
KEGG pathway scam03450
Organism: Struthio camelus australis (South African ostrich) (Eukaryotes > Animals > Birds > Palaeognathae)
Projected from a reference pathway through KEGG orthologs, so not all of it need apply to this organism.
Class: Genetic Information Processing > Replication and repair

Genes
  XRCC6 (104137967): X-ray repair cross-complementing protein 6 [K10884]
  XRCC5 (104139597): X-ray repair cross-complementing protein 5 [K10885]
  DCLRE1C (104147702): protein artemis [K10887; EC 3.1.-.-]
  PRKDC (104149477): DNA-dependent protein kinase catalytic subunit [K06642; EC 2.7.11.1]
  POLL (104138119): DNA polymerase lambda [K03512; EC 2.7.7.7, 4.2.99.-]
  DNTT (104145968): DNA nucleotidylexotransferase [K00977; EC 2.7.7.31]
  LIG4 (104138209): DNA ligase 4 [K10777; EC 6.5.1.1]
  XRCC4 (104152896): DNA repair protein XRCC4 [K10886]
  NHEJ1 (104144900): non-homologous end-joining factor 1 isoform X1 [K10980]
  RAD50 (104146807): DNA repair protein RAD50 [K10866; EC 3.6.-.-]
  MRE11A (104154014): double-strand break repair protein MRE11A [K10865]
  FEN1 (104141173): flap endonuclease 1 [K04799; EC 3.1.-.-]
